A KEGG organism pathway
Organism: Galeopterus variegatus (Sunda flying lemur) (Eukaryotes > Animals > Mammals > Dermoptera)
Genes are placed on KEGG's reference pathway by orthology. The organism may not use every step.

Interactions and regulation (reference wiring, genes placed by orthology):
- Key: -> activation, -| inhibition, => induced expression, =| repressed expression, --- binding, -+- dissociation, ..> indirect effect, -/- lost interaction, ... state change.
- 103586837 [RAPGEF4]/103595451 [RAPGEF3] -> the complex of RAP1A/RAP1B + RASSF5
- the complex of RAP1A/RAP1B + RASSF5 -> the complex of ITGB1 + 103592980 [ITGA4]; the complex of ITGAL + ITGB2; the complex of ITGAM + ITGB2
- the complex of ITGAL + ITGB2 -> VAV3/VAV1/VAV2
- the complex of ITGAL + ITGB2 ..> PTK2B
- VAV3/VAV1/VAV2 -> RHOA
- RHOA -> ROCK1/ROCK2
- ROCK1/ROCK2 -> MYL2 group (MYL2, MYL5, MYL7, MYL9, MYL11, 103583521 [MYL10], 103606469 [MYL10], 103596620 [MYL12], 103596621 [MYL12])
- PTK2B ..> VAV3/VAV1/VAV2
- VAV3/VAV1/VAV2 -> RAC2; 103598977 [CDC42]; RAC1
- JAM3 --- the complex of ITGB2 + ITGAM
- F11R --- the complex of ITGB2 + ITGAL
- VCAM1 --- the complex of ITGB1 + 103592980 [ITGA4]; MSN/EZR
- VCAM1 ..> PIK3CD group (PIK3CD, PIK3CA, PIK3CB, PIK3R3, PIK3R2, PIK3R1)
- MSN/EZR ..> ACTG1/103593038 [ACTB_G1]
- PIK3CD group ..> RAC1
- RAC1 -> the complex of CYBB + 103585024 [CYBA] + NCF2 + NCF1 + NCF4
- MSN/EZR --- ICAM1
- ICAM1 --- the complex of ITGAL + ITGB2
- ICAM1 -> PLCG1/PLCG2
- ICAM1 ..> RHOA
- RHOA ..> PTK2; PXN
- ROCK1/ROCK2 -> MYL2 group (phosphorylation)
- MYL2 group -> ACTG1/103593038 [ACTB_G1]
- ACTG1/103593038 [ACTB_G1] --- CTNNA2/CTNNA1
- CTNNA2/CTNNA1 --- CTNNB1
- THY1 --- the complex of ITGAM + ITGB2
- THY1 -| ARHGAP35/ARHGAP5
- ARHGAP35/ARHGAP5 -| RHOA
- CXCL12 --- CXCR4
- CXCR4 --- GNAI3/GNAI1/GNAI2
- CXCR4 ..> PTK2B
- GNAI3/GNAI1/GNAI2 -> PIK3CD group
- PIK3CD group -> ITK/TXK
- ITK/TXK -> VAV3/VAV1/VAV2
- JAM2 --- the complex of ITGB1 + 103592980 [ITGA4]
- CD99/CD99L2 --- CD99/CD99L2
- PECAM1 --- CTNNB1
- PECAM1 -+- PECAM1
- PRKCA group (PRKCA, PRKCB, PRKCG, 103583388 [PRKCG]) ..> PTK2; PXN
- RAP1A/RAP1B -| RHOA; SIPA1
- CLDN5 group (CLDN5, CLDN9, CLDN6, CLDN24, CLDN22, CLDN19, CLDN7, CLDN10, CLDN17, CLDN8, CLDN20, CLDN14, CLDN11, CLDN2, CLDN3, CLDN1, CLDN16, CLDN12, CLDN25, CLDN4, CLDN18, CLDN15, CLDN34, OCLN, ESAM, 103582724 [CLDN], 103584239 [CLDN]) --- CLDN5 group
- CDH5 --- CTNND1; CTNNB1
- CDH5 -+- CDH5

Genes:
- PIK3CD (103586572): phosphatidylinositol 4,5-bisphosphate 3-kinase catalytic subunit delta isoform isoform X1 [K00922; EC 2.7.1.153]
- PIK3CA (103586784): phosphatidylinositol 4,5-bisphosphate 3-kinase catalytic subunit alpha isoform [K00922; EC 2.7.1.153]
- PIK3CB (103587883): phosphatidylinositol 4,5-bisphosphate 3-kinase catalytic subunit beta isoform [K00922; EC 2.7.1.153]
- PLCG1 (103606318): 1-phosphatidylinositol 4,5-bisphosphate phosphodiesterase gamma-1 isoform X1 [K01116; EC 3.1.4.11]
- 103610004: 72 kDa type IV collagenase [K01398; EC 3.4.24.24]
- 103610353: 72 kDa type IV collagenase-like [K01398; EC 3.4.24.24]
- MMP9 (103589573): matrix metalloproteinase-9 [K01403; EC 3.4.24.35]
- CTNNB1 (103600945): catenin beta-1 isoform X1 [K02105]
- PIK3R3 (103585463): LOW QUALITY PROTEIN: phosphatidylinositol 3-kinase regulatory subunit gamma [K02649]
- PIK3R2 (103593683): phosphatidylinositol 3-kinase regulatory subunit beta [K02649]
- PIK3R1 (103608454): phosphatidylinositol 3-kinase regulatory subunit alpha isoform X1 [K02649]
- PRKCA (103599847): protein kinase C alpha type [K02677; EC 2.7.11.13]
- CXCR4 (103591817): C-X-C chemokine receptor type 4 [K04189]
- 103586837: Rap guanine nucleotide exchange factor 4 [K04351]
- RAP1A (103589910): ras-related protein Rap-1A [K04353]
- RAC1 (103594082): ras-related C3 botulinum toxin substrate 1 [K04392]
- 103598977: cell division control protein 42 homolog isoform X1 [K04393]
- MAPK12 (103587477): mitogen-activated protein kinase 12 isoform X1 [K04441; EC 2.7.11.24]
- MAPK11 (103587478): mitogen-activated protein kinase 11 isoform X1 [K04441; EC 2.7.11.24]
- MAPK13 (103607428): mitogen-activated protein kinase 13 isoform X1 [K04441; EC 2.7.11.24]
- MAPK14 (103607442): mitogen-activated protein kinase 14 isoform X1 [K04441; EC 2.7.11.24]
- RHOA (103584948): transforming protein RhoA [K04513]
- ROCK1 (103592848): rho-associated protein kinase 1 [K04514; EC 2.7.11.39]
- GNAI3 (103585560): guanine nucleotide-binding protein G(k) subunit alpha [K04630]
- GNAI1 (103588331): guanine nucleotide-binding protein G(i) subunit alpha-1 [K04630]
- GNAI2 (103593713): guanine nucleotide-binding protein G(i) subunit alpha-2 isoform X1 [K04630]
- CTNND1 (103596315): catenin delta-1 isoform X1 [K05690]
- CTNNA2 (103592403): catenin alpha-2 [K05691]
- CTNNA1 (103602369): catenin alpha-1 isoform X1 [K05691]
- ACTG1 (103587384): actin, cytoplasmic 2 [K05692]
- 103593038: actin, cytoplasmic 1 [K05692]
- ACTN1 (103591293): alpha-actinin-1 isoform X1 [K05699]
- ACTN4 (103591478): alpha-actinin-4 [K05699]
- VCL (103595124): vinculin isoform X1 [K05700]
- ITGAL (103609616): integrin alpha-L isoform X1 [K05718]
- ITGB1 (103601646): integrin beta-1 [K05719]
- PTK2 (103587023): focal adhesion kinase 1 isoform X1 [K05725; EC 2.7.10.2]
- VAV3 (103597255): guanine nucleotide exchange factor VAV3 [K05730]
- VAV1 (103599527): proto-oncogene vav [K05730]
- VAV2 (103607777): guanine nucleotide exchange factor VAV2 [K05730]
- ARHGAP35 (103592989): rho GTPase-activating protein 35 [K05732]
- PXN (103599798): paxillin [K05760]
- MSN (103597673): moesin [K05763]
- PLCG2 (103591521): 1-phosphatidylinositol 4,5-bisphosphate phosphodiesterase gamma-2 [K05859; EC 3.1.4.11]
- PTK2B (103595200): protein-tyrosine kinase 2-beta [K05871; EC 2.7.10.2]
- 103582724: claudin-14 [K06087]
- 103584239: claudin-4 [K06087]
- CLDN5 (103584788): claudin-5 [K06087]
- CLDN9 (103585357): claudin-9 [K06087]
- CLDN6 (103585358): claudin-6 [K06087]
- CLDN24 (103588025): putative claudin-24 [K06087]
- CLDN22 (103588031): claudin-22 [K06087]
- CLDN19 (103590828): claudin-19 isoform X1 [K06087]
- CLDN7 (103591432): claudin-7 [K06087]
- CLDN10 (103592009): claudin-10 isoform X1 [K06087]
- CLDN17 (103592451): claudin-17 [K06087]
- CLDN8 (103592452): claudin-8 [K06087]
- CLDN20 (103592482): claudin-20 [K06087]
- CLDN14 (103592858): claudin-14 [K06087]
- CLDN11 (103593203): claudin-11 [K06087]
- CLDN2 (103594612): claudin-2 [K06087]
- CLDN3 (103596642): claudin-3 [K06087]
- CLDN1 (103600963): claudin-1 [K06087]
- CLDN16 (103600964): claudin-16 [K06087]
- CLDN12 (103600967): claudin-12 [K06087]
- CLDN25 (103605001): putative claudin-25 [K06087]
- CLDN4 (103605635): claudin-4 [K06087]
- CLDN18 (103606146): claudin-18 [K06087]
- CLDN15 (103608318): claudin-15 [K06087]
- CLDN34 (103609564): claudin-18 [K06087]
- OCLN (103592794): occludin [K06088]
- F11R (103596571): junctional adhesion molecule 1 [K06089]
- VASP (103594528): vasodilator-stimulated phosphoprotein [K06274]
- ITGAM (103610124): integrin alpha-M [K06461]
- ITGB2 (103599334): integrin beta-2 [K06464]
- PECAM1 (103593816): platelet/endothelial cell adhesion molecule [K06471]
- 103592980: integrin alpha-4-like [K06483]
- ICAM1 (103594756): intercellular adhesion molecule 1 [K06490]
- THY1 (103592890): thy-1 membrane glycoprotein [K06514]
- CD99 (103586868): CD99 antigen [K06520]
- CD99L2 (103603925): CD99 antigen [K06520]
- VCAM1 (103600083): vascular cell adhesion molecule 1 [K06527]
- CDH5 (103582625): cadherin-5 [K06533]
- JAM2 (103604173): junctional adhesion molecule 2 [K06735]
- JAM3 (103586016): junctional adhesion molecule 3 [K06785]
- ESAM (103594152): endothelial cell adhesion molecule [K06787]
- 103588094: tyrosine-protein phosphatase non-receptor type 11-like [K07293; EC 3.1.3.48]
- PTPN11 (103593281): tyrosine-protein phosphatase non-receptor type 11 [K07293; EC 3.1.3.48]
- ITK (103591883): tyrosine-protein kinase ITK/TSK [K07363; EC 2.7.10.2]
- RAP1B (103595400): ras-related protein Rap-1b [K07836]
- RAC2 (103606391): ras-related C3 botulinum toxin substrate 2 [K07860]
- RHOH (103585065): Ras homolog gene family, member H [K07873]
- EZR (103585772): ezrin [K08007]
- 103585024: cytochrome b-245, alpha polypeptide [K08009]
- NCF2 (103586642): neutrophil cytosol factor 2 isoform X1 [K08010]
- NCF1 (103588950): neutrophil cytosol factor 1 [K08011]
- NCF4 (103606044): neutrophil cytosol factor 4 [K08012]
- SIPA1 (103595333): signal-induced proliferation-associated gene 1 [K08013]
- 103595451: Rap guanine nucleotide exchange factor 3 [K08014]
- RASSF5 (103590777): ras association domain-containing protein 5 [K08015]
- TXK (103592661): tyrosine-protein kinase TXK [K08016; EC 2.7.10.2]
- CXCL12 (103608094): stromal cell-derived factor 1 [K10031]
- MYL2 (103605741): LOW QUALITY PROTEIN: myosin regulatory light chain 2, ventricular/cardiac muscle isoform [K10351]
- MYL5 (103587981): LOW QUALITY PROTEIN: myosin light chain 5 [K12753]
- MYL7 (103592960): myosin regulatory light chain 2, atrial isoform [K12754]
- MYL9 (103586929): myosin regulatory light polypeptide 9 [K12755]
- 103583521: myosin regulatory light chain 10 [K12756]
- 103606469: myosin regulatory light chain 10 [K12756]
- 103596620: myosin regulatory light chain 12B [K12757]
- 103596621: myosin regulatory light polypeptide 9 [K12757]
- MYL11 (103609561): myosin regulatory light chain 2, skeletal muscle isoform [K12758]
- ARHGAP5 (103596482): Rho GTPase-activating protein 5 [K13709]
- ROCK2 (103590666): rho-associated protein kinase 2 [K17388; EC 2.7.11.39]
- PRKCB (103592574): protein kinase C beta type isoform X1 [K19662; EC 2.7.11.13]
- 103583388: protein kinase C gamma type [K19663; EC 2.7.11.13]
- PRKCG (103599669): protein kinase C gamma type [K19663; EC 2.7.11.13]
- CYBB (103593579): cytochrome b-245 heavy chain [K21421; EC 1.-.-.-]

This pathway is Leukocyte transendothelial migration - Galeopterus variegatus (Sunda flying lemur).
KEGG pathway gvr04670
Class: Organismal Systems > Immune system
